Gluconeogenesis in Aspergillus bertholletiae

Class: Carbohydrate biosynthesis. Proteins placed by automatic annotation (unreviewed entries).

Member: triose-phosphate isomerase (EC 5.3.1.1). Genes: BDV26DRAFT_99908 (A0A5N7AU79), BDV26DRAFT_289971 (A0A5N7BGG9)
  D-glyceraldehyde 3-phosphate = dihydroxyacetone phosphate [RHEA:18585]
Member: phosphoenolpyruvate carboxykinase (ATP) (EC 4.1.1.49). Genes: BDV26DRAFT_268743 (A0A5N7B1J4)
  oxaloacetate + ATP = phosphoenolpyruvate + ADP + CO2 [RHEA:18617]
Member: pyruvate carboxylase (EC 6.4.1.1). Genes: BDV26DRAFT_252547 (A0A5N7BMN1)
  hydrogencarbonate + pyruvate + ATP = oxaloacetate + ADP + phosphate + H(+) [RHEA:20844]
